mitochondrial complex IV deficiency nuclear type 19
Mus musculus, Rat Genome Database disease ontology annotations

A COX deficiency, benign infantile mitochondrial myopathy that has material basis in homozygous mutation in the PET117 gene on chromosome 20p11.23.

Identifier: DOID:0070504
Synonyms: MC4DN19
Parent terms: is a autosomal recessive disease; is a COX deficiency, benign infantile mitochondrial myopathy
Evidence codes: ISO sequence orthology

Genes annotated directly (1):
- Pet117 (PET117 homolog): ISO from OMIM
